Membrane bioenergetics in Gramella flava JLT2011
Subsystem of EMBL GEMs Gramella flava JLT2011, a genome-scale metabolic model of Gramella flava JLT2011. It holds 3 reactions and 1 gene.
The model file names no subsystems; reactions are grouped by the subsystem or pathway that their identifiers have in BiGG, VMH, KEGG or MetaCyc, so a group may be only a fragment of its pathway.

reaction | equation | compartment | EC | gene rule | PMID
FMNRy: FMN reductase  NADPH dependent | FMN + H+ + NADPH → NADP+ + Flavin mononucleotide reduced | cytosol | - | - | -
CYTB_B3: Menauinol oxidase  72 protons | 4 H+ [cytosol] + 0.5 O2 [cytosol] + Menaquinol 7 [cytosol] → H2O [cytosol] + 4 H+ [extracellular space] + Menaquinone 7 [cytosol] | several | - | - | -
NADH4: NADH dehydrogenase  Menaquinone 7  no proton | H+ + NADH + Menaquinone 7 → NAD+ + Menaquinol 7 | cytosol | - | WP_083646157.1 | -